# Protein homeostasis > ubiquitin-proteasome system > ubiquitin-fold protein conjugation > Cullin-based ubiquitylation complexes > CUL3-BTB E3 ubiquitin ligase complexes > BTB/POZ substrate adaptor activities > substate adaptor (LRB)

Organism: Lonicera japonica
Source: MapMan bin assignment (PLAZA 5.0)

Genes assigned to this bin (3):
- Lj9C593G12
- Lj8C213G0
- Lj6C24T5

Identifier: 19.2.2.8.2.2.2
Parent bin: Protein homeostasis > ubiquitin-proteasome system > ubiquitin-fold protein conjugation > Cullin-based ubiquitylation complexes > CUL3-BTB E3 ubiquitin ligase complexes > BTB/POZ substrate adaptor activities
